glycine betaine degradation III in Ascophyllum nodosum
Subsystem of 16bestgem Ascophyllum nodosum MALE, a genome-scale metabolic model of Ascophyllum nodosum. It holds 3 reactions and 7 genes.

reaction | equation | compartment | EC | gene rule | PMID
GLYOHMETRANS-RXN: 5,10-Methylenetetrahydrofolate:glycine hydroxymethyltransferase | L-serine + a tetrahydrofolate <-> glycine + a 5,10-methylenetetrahydrofolate + H2O | cytosol | - | (A_nodosum_M_contig743_7_1) or (A_nodosum_M_contig96_67_3) or (A_nodosum_M_contig2160_7_5) or (A_nodosum_M_contig6399_2_1) | -
RXN-15124 | 2-aminoprop-2-enoate -> 2-iminopropanoate | cytosol | - | - | -
RXN-15127 | 2-iminopropanoate + H2O -> pyruvate + ammonium | cytosol | - | (A_nodosum_M_contig53_20_2) or (A_nodosum_M_contig26_73_4) or (A_nodosum_M_contig3266_10_1) | -